Organism: Suillus luteus UH-Slu-Lm8-n1. Proteins placed by automatic annotation (unreviewed entries).

Other members. Genes: CY34DRAFT_799627 (A0A0D0AAH9)

Pathway: IMP biosynthesis via salvage pathway (purine metabolism) in Suillus luteus UH-Slu-Lm8-n1.
